Organism: Mus musculus (translated from human by orthology)
Evidence: text mining, prediction, high-throughput screens or automatic expansion of pathway diagrams; not curated as such by hand

Text-mined or predicted regulation:
1. Hif1a (Hypoxia-inducible factor 1-alpha) regulates transcription of [this gene product] [PAZAR, DoRothEA confidence D; PMID 21447827]
2. Transcription factors without a cited paper, each regulates transcription of [this gene product]: Cebpa, Ctcf, E2f4, Esr1, Ets1, Foxa1, Gata3, Tfap2c [PAZAR, DoRothEA confidence D]; E2f1, Pax5 [ENCODE-proximal]; Esr2, Lyl1 [ReMap, DoRothEA confidence D]; Mitf [HOCOMOCO, PAZAR, DoRothEA confidence C]; Stat1 [ARACNe-GTEx, PAZAR, DoRothEA confidence D]

Target: Hps3
Identifier: Q91VB4
Protein name: BLOC-2 complex member HPS3